Organism: Spirodela polyrhiza
Source: MapMan bin assignment (MapMan store resource 545)

Genes assigned to this bin (9):
spipo0g0169300, spipo11g0057300, spipo12g0040200, spipo1g0021300, spipo1g0093600, spipo23g0013100, spipo3g0062400, spipo5g0061500, spipo6g0073800

MapMan bin: RNA biosynthesis > transcriptional regulation > AHL transcription factor superfamily > clade-A transcription factor (AHL)
Identifier: 15.5.8.1
Parent bin: RNA biosynthesis > transcriptional regulation > AHL transcription factor superfamily
